2060067.5 (emmamglass/ProbioticsAndWomensHealth): Carbon fixation in photosynthetic organisms
Organism: Chimaeribacter californicus
4 reactions and 8 genes.
The model file names no subsystems; reactions are grouped by the subsystem or pathway that their identifiers have in BiGG, VMH, KEGG or MetaCyc, so a group may be only a fragment of its pathway.
The model names genes by KEGG entries, such as izh:FEM41_00905. These are probably homologs, not this organism's own genes.

reaction | equation | compartment | EC | gene rule | PMID
rxn31366_c: Transketolase, Putative | D-fructose-6-phosphate + Glyceraldehyde3-phosphate ⇌ D-Xylulose5-phosphate + D-Erythrose4-phosphate | cytosol | 2.2.1.1 | izh:FEM41_00905 or sera:Ser39006_005675 or sof:NCTC11214_03182 | -
rxn31868_c: Sedoheptulose 1,7-Bisphosphate D-Glyceraldehyde-3-Phosphate-Lyase | Glycerone-phosphate + D-Erythrose4-phosphate ⇌ Sedoheptulose 1,7-bisphosphate | cytosol | 4.1.2.-, 4.1.2.13 | sfg:AV650_24190 or cmw:AFK63_02235 or sply:Q5A_011585 | -
rxn38263_c: 5-phosphoribulose kinase | ATP + D-Ribulose5-phosphate ⇌ D-Ribulose 1,5-bisphosphate + ADP + H+ | cytosol | 2.7.1.19 | smac:SMDB11_3826 | -
rxn15060_c: D-fructose-6-phosphate D-erythrose-4-phosphate-lyase (adding phosphate, acetyl-phosphate-forming) | 6-O-phosphonato-beta-D-fructofuranose + Phosphate → H2O + Acetylphosphate + D-Erythrose4-phosphate | cytosol | 4.1.2.22 | rjg:CCGE525_15325 | -